L-methionine biosynthesis via salvage pathway in Pseudovibrio axinellae

Class: Amino-acid biosynthesis. Proteins placed by automatic annotation (unreviewed entries).

Sub-pathway: S-methyl-5-thio-alpha-D-ribose 1-phosphate from S-methyl-5'-thioadenosine (phosphorylase route)
Step 1 of 1: S-methyl-5'-thioadenosine phosphorylase (EC 2.4.2.28). Genes: mtnP (PsAD2_02781, A0A165XU95)
  S-methyl-5'-thioadenosine + phosphate = 5-(methylsulfanyl)-alpha-D-ribose 1-phosphate + adenine [RHEA:11852]

Sub-pathway: L-methionine from S-methyl-5-thio-alpha-D-ribose 1-phosphate
Step 1 of 6: S-methyl-5-thioribose-1-phosphate isomerase (EC 5.3.1.23). Genes: mtnA (PsAD2_01789, A0A165Z4V6)
  5-(methylsulfanyl)-alpha-D-ribose 1-phosphate = 5-(methylsulfanyl)-D-ribulose 1-phosphate [RHEA:19989]
  5-deoxy-alpha-D-ribose 1-phosphate = 5-deoxy-D-ribulose 1-phosphate [RHEA:61296]
